AMP biosynthesis via salvage pathway in Sitophilus oryzae

Class: Purine metabolism. Proteins placed by automatic annotation (unreviewed entries).

Sub-pathway: AMP from adenine
Step 1 of 1: adenine phosphoribosyltransferase (EC 2.4.2.7). Genes: LOC115881657 (A0A6J2XWE1)
  AMP + diphosphate = 5-phospho-alpha-D-ribose 1-diphosphate + adenine [RHEA:16609]

Sub-pathway: AMP from adenosine
Step 1 of 1: adenosine kinase (EC 2.7.1.20). Genes: LOC115883342 (A0A6J2Y3H0), LOC115883332 (A0A6J2Y3M9), LOC115886481 (A0A6J2YEA6), LOC115889411 (A0A6J2YMP8)
  adenosine + ATP = AMP + ADP + H(+) [RHEA:20824]
